LPS lipid A biosynthesis in Kitasatospora aureofaciens

Class: Bacterial outer membrane biogenesis. Proteins placed by automatic annotation (unreviewed entries).

Member: glucosamine-1-phosphate N-acetyltransferase (EC 2.3.1.157); UDP-N-acetylglucosamine diphosphorylase (EC 2.7.7.23). Genes: glmU (HS99_0035640, A0A1E7N166)
  alpha-D-glucosamine 1-phosphate + acetyl-CoA = N-acetyl-alpha-D-glucosamine 1-phosphate + CoA + H(+) [RHEA:13725]
  N-acetyl-alpha-D-glucosamine 1-phosphate + UTP + H(+) = UDP-N-acetyl-alpha-D-glucosamine + diphosphate [RHEA:13509]
